# beta-Alanine metabolism - Tenacibaculum polynesiense
KEGG pathway tpoy00410
Organism: Tenacibaculum polynesiense (Prokaryotes > Bacteria > Bacteroidota > Tenacibaculum)
The steps and any description are KEGG's general ones. This genome's genes are matched to them by orthology.
Only part of this genome's gene assignments is listed here.
Class: Metabolism > Metabolism of other amino acids

## Reactions
  Propenoyl-CoA <=> 3-Hydroxypropionyl-CoA. 3-Hydroxypropionyl-CoA <=> Propenoyl-CoA + H2O (R03045, EC 4.2.1.17). Catalysed by enoyl-CoA hydratase: echA (T19A14A_2127).
  beta-Alanine => Pantothenate. ATP + (R)-Pantoate + beta-Alanine <=> AMP + Diphosphate + Pantothenate (R02473, EC 6.3.2.1). Catalysed by pantoate--beta-alanine ligase: panC (T19A14A_0287).
  L-Aspartate => beta-Alanine. L-Aspartate <=> beta-Alanine + CO2 (R00489, EC 4.1.1.11). Catalysed by aspartate 1-decarboxylase: panD (T19A14A_0288).
  3-Aminopropanal => beta-Alanine. 3-Aminopropanal + NAD+ + H2O <=> beta-Alanine + NADH + H+ (R00904, EC 1.2.1.3). Catalysed by aldehyde dehydrogenase (NAD+): aldH (T19A14A_3319).
  4-Aminobutyraldehyde => 4-Aminobutanoate. 4-Aminobutyraldehyde + NAD+ + H2O <=> 4-Aminobutanoate + NADH + H+ (R02549, EC 1.2.1.3). Catalysed by aldehyde dehydrogenase (NAD+): aldH.
